FoF1-type ATP synthase in Furfurilactobacillus rossiae L1

Genome GCF_013394005.1 (Bacilli); 8 of 12 orthologous groups present.

- AtpA, FoF1-type ATP synthase, alpha subunit (COG0056; EC 7.1.2.2): LROSL1_RS09500 (WP_017261246.1, 510 aa)
- AtpD, FoF1-type ATP synthase, beta subunit (COG0055; EC 7.1.2.2): LROSL1_RS09490 (WP_017261244.1, 468 aa)
- AtpG, FoF1-type ATP synthase, gamma subunit (COG0224; EC 7.1.2.2): LROSL1_RS09495 (WP_017261245.1, 319 aa)
- AtpH, FoF1-type ATP synthase, delta subunit (COG0712; EC 7.1.2.2): LROSL1_RS09505 (WP_017261247.1, 181 aa)
- AtpC, FoF1-type ATP synthase, epsilon subunit (COG0355; EC 7.1.2.2): LROSL1_RS09485 (WP_017261243.1, 143 aa)
- AtpB, FoF1-type ATP synthase, membrane subunit a (COG0356; EC 7.1.2.2): LROSL1_RS09520 (WP_017261250.1, 234 aa)
- AtpF, FoF1-type ATP synthase, membrane subunit b or b' (COG0711; EC 7.1.2.2): LROSL1_RS09510 (WP_017261248.1, 174 aa)
- AtpE, FoF1-type ATP synthase, membrane subunit c/Archaeal/vacuolar-type H+-ATPase, subunit K (COG0636; EC 7.1.2.2): LROSL1_RS09515 (WP_017261249.1, 70 aa)
Not found in this genome: AtpI (COG3312), AtpZ (COG5336), Atp1 (COG5756), AtpR (COG5757)
